# Cyanoamino acid metabolism - Flaviflexus salsibiostraticola
KEGG pathway fsl00460
Organism: Flaviflexus salsibiostraticola (Prokaryotes > Bacteria > Actinomycetota > Flaviflexus)
The steps and any description are KEGG's general ones. This genome's genes are matched to them by orthology.
Class: Metabolism > Metabolism of other amino acids

Reactions
L-Asparagine => L-Aspartate. L-Asparagine + H2O <=> L-Aspartate + Ammonia (R00485, EC 3.5.1.1). Catalysed by L-asparaginase: EJO69_07145.
Glycine <=> L-Serine. 5,10-Methylenetetrahydrofolate + Glycine + H2O <=> Tetrahydrofolate + L-Serine (R00945, EC 2.1.2.1). Catalysed by glycine hydroxymethyltransferase: EJO69_04605.

Compounds on the reference map, across all species
Ammonia; Glycine; L-Aspartate; L-Serine; L-Phenylalanine; L-Tyrosine; L-Cysteine; L-Asparagine; L-Valine; Glutamate; L-Isoleucine; Formamide; Mandelonitrile; Prunasin; Hydrogen cyanide; Alanine; Linamarin; 3-Cyano-L-alanine; Acetone cyanohydrin; N-Hydroxy-L-tyrosine; (E)-2-Methylpropanal oxime; (S)-4-Hydroxymandelonitrile; (E)-4-Hydroxyphenylacetaldoxime; Dhurrin; 3-Aminopropiononitrile; gamma-Glutamyl-beta-cyanoalanine; alpha-Aminopropiononitrile; gamma-Amino-gamma-cyanobutanoate; gamma-Glutamyl-beta-aminopropiononitrile; Amygdalin; Lotaustralin; N,N-Dihydroxy-L-tyrosine; Phenylacetonitrile; (Z)-Phenylacetaldehyde oxime; (2R)-2-Hydroxy-2-methylbutanenitrile; (E)-2-Methylbutanal oxime; N-Hydroxy-L-phenylalanine; (E)-Phenylacetaldoxime; N,N-Dihydroxy-L-phenylalanine; N-Hydroxy-L-isoleucine; N,N-Dihydroxy-L-isoleucine; (Z)-2-Methylbutanal oxime; N-Hydroxy-L-valine; N,N-Dihydroxy-L-valine; (Z)-2-Methylpropanal oxime

Related pathways
Alanine, aspartate and glutamate metabolism; Glycine, serine and threonine metabolism; Cysteine and methionine metabolism; Valine, leucine and isoleucine biosynthesis; Tyrosine metabolism; Phenylalanine metabolism; beta-Alanine metabolism; Selenocompound metabolism; D-Amino acid metabolism; Glutathione metabolism; Nitrogen metabolism
